Organism: Comamonas terrigena. Proteins placed by automatic annotation (unreviewed entries).

Sub-pathway: L-leucine from 3-methyl-2-oxobutanoate
Step 1 of 4: 2-isopropylmalate synthase (EC 2.3.3.13). Genes: leuA (CRM82_10060, A0A2A7UUF2), leuA (CRM82_15825, A0A2A7UX57)
  3-methyl-2-oxobutanoate + acetyl-CoA + H2O = (2S)-2-isopropylmalate + CoA + H(+) [RHEA:21524]
Step 2 of 4: 3-isopropylmalate dehydratase (EC 4.2.1.33). Genes: leuD (CRM82_19815, A0A2A7UYZ1), leuC (CRM82_19805, A0A2A7UZ56)
  (2R,3S)-3-isopropylmalate = (2S)-2-isopropylmalate [RHEA:32287]
Step 3 of 4: 3-isopropylmalate dehydrogenase (EC 1.1.1.85). Genes: leuB (CRM82_19820, A0A2A7UZE0)
  (2R,3S)-3-isopropylmalate + NAD(+) = 4-methyl-2-oxopentanoate + CO2 + NADH [RHEA:32271]
Step 4 of 4: branched-chain-amino-acid transaminase (EC 2.6.1.42). Genes: ilvE (CRM82_03690, A0A2A7URG1)
  L-leucine + 2-oxoglutarate = 4-methyl-2-oxopentanoate + L-glutamate [RHEA:18321]
  L-valine + 2-oxoglutarate = 3-methyl-2-oxobutanoate + L-glutamate [RHEA:24813]
  L-isoleucine + 2-oxoglutarate = (S)-3-methyl-2-oxopentanoate + L-glutamate [RHEA:24801]

Pathway: L-leucine biosynthesis (amino-acid biosynthesis) in Comamonas terrigena.
